Organism: Helicobacter pylori 26695, genome GCF_000307795.1 (Campylobacterota); 8 of 12 orthologous groups of one pathway present.

- MetL1, Aspartate kinase (COG0527; EC 2.7.2.4): C694_RS06345 (WP_000909679.1, 405 aa)
- Asd, Aspartate-semialdehyde dehydrogenase (COG0136; EC 1.2.1.11): C694_RS06115 (WP_000860874.1, 346 aa)
- DapA, 4-hydroxy-tetrahydrodipicolinate synthase (COG0329; EC 4.3.3.7): C694_RS05220 (WP_001159546.1, 300 aa)
- DapB, 4-hydroxy-tetrahydrodipicolinate reductase (COG0289; EC 1.17.1.8): C694_RS02630 (WP_000690507.1, 254 aa)
- DapD, Tetrahydrodipicolinate N-succinyltransferase (COG2171; EC 2.3.1.117): C694_RS03230 (WP_000608576.1, 401 aa)
- DapF, Diaminopimelate epimerase (COG0253; EC 5.1.1.7): C694_RS02925 (WP_000232462.1, 273 aa)
- LysA, Diaminopimelate decarboxylase (COG0019; EC 4.1.1.20): C694_RS00120 (WP_000760930.1, 405 aa), C694_RS01485 (WP_000483597.1, 405 aa)
- Saccharopine reductase, EC 1.5.1.10 (COG1748): C694_RS07760 (WP_015056101.1, 399 aa)
Not found in this genome: AbgB (COG1473), ARO8 (COG1167), LysX (COG0189), Lys2b (COG3320)

Pathway or system: Lysine biosynthesis.
